Organism: Magnolia biondii
Source: MapMan bin assignment (PLAZA 5.0)

Core module (8):
MBI03_g33030_MAGBIO, MBI04_g35068_MAGBIO, MBI04_g41820_MAGBIO, MBI12_g10752_MAGBIO, MBI15_g00877_MAGBIO, MBI18_g17000_MAGBIO, MBI18_g17017_MAGBIO, MBI18_g32210_MAGBIO

CAK kinase module (3):
MBI02_g32399_MAGBIO, MBI17_g13559_MAGBIO, MBI16_g23767_MAGBIO

MapMan bin: RNA biosynthesis > RNA polymerase II-dependent transcription > transcription initiation > TFIIh basal transcription factor complex
Identifier: 15.3.3.5
Parent bin: RNA biosynthesis > RNA polymerase II-dependent transcription > transcription initiation
Child terms with annotated genes: RNA biosynthesis > RNA polymerase II-dependent transcription > transcription initiation > TFIIh basal transcription factor complex > core module (8); RNA biosynthesis > RNA polymerase II-dependent transcription > transcription initiation > TFIIh basal transcription factor complex > CAK kinase module (3)
